Glycolysis in Erwinia psidii

Class: Carbohydrate degradation. Proteins placed by automatic annotation (unreviewed entries).

Sub-pathway: D-glyceraldehyde 3-phosphate and glycerone phosphate from D-glucose
Step 2 of 4: glucose-6-phosphate isomerase (EC 5.3.1.9). Genes: pgi (EB241_20140, A0A3N6RU58)
  alpha-D-glucose 6-phosphate = beta-D-fructose 6-phosphate [RHEA:11816]
Step 3 of 4: 6-phosphofructokinase (EC 2.7.1.11). Genes: pfkA (EB241_16035, A0A3N6TPM8)
  beta-D-fructose 6-phosphate + ATP = beta-D-fructose 1,6-bisphosphate + ADP + H(+) [RHEA:16109]
Step 4 of 4: fructose-bisphosphate aldolase (EC 4.1.2.13). Genes: EB241_17515 (A0A3N6RX87)
  beta-D-fructose 1,6-bisphosphate = D-glyceraldehyde 3-phosphate + dihydroxyacetone phosphate [RHEA:14729]

Sub-pathway: D-glyceraldehyde 3-phosphate from glycerone phosphate
Step 1 of 1: triose-phosphate isomerase (EC 5.3.1.1). Genes: tpiA (EB241_15985, A0A3N6TPL8)
  D-glyceraldehyde 3-phosphate = dihydroxyacetone phosphate [RHEA:18585]

Sub-pathway: pyruvate from D-glyceraldehyde 3-phosphate
Step 2 of 5: phosphoglycerate kinase (EC 2.7.2.3). Genes: pgk (EB241_17520, A0A3N6RVK5)
  (2R)-3-phosphoglycerate + ATP = (2R)-3-phospho-glyceroyl phosphate + ADP [RHEA:14801]
Step 3 of 5: phosphoglycerate mutase (2,3-diphosphoglycerate-dependent) (EC 5.4.2.11); phosphoglycerate mutase (2,3-diphosphoglycerate-independent) (EC 5.4.2.12). Genes: gpmA (EB241_14340, A0A3N6RWJ6), gpmB (EB241_04460, A0A3N6SLF9)
  (2R)-2-phosphoglycerate = (2R)-3-phosphoglycerate [RHEA:15901]
Step 4 of 5: phosphopyruvate hydratase (EC 4.2.1.11). Genes: eno (EB241_02410, A0A3N6UW45)
  (2R)-2-phosphoglycerate = phosphoenolpyruvate + H2O [RHEA:10164]
Step 5 of 5: pyruvate kinase (EC 2.7.1.40). Genes: pykF (EB241_04825, A0A3N6S2M4), pyk (EB241_05555, A0A3N6UTE1)
  pyruvate + ATP = phosphoenolpyruvate + ADP + H(+) [RHEA:18157]
